One subsystem of Path2Models BMID000000140258, a genome-scale metabolic model of Branchiostoma floridae: 31 reactions and 25 genes.
The model assigns no subsystems; reactions are grouped by the KEGG pathway of their KEGG reaction, so a group may be only a fragment of its pathway. Arrows are two-way because the pipeline did not curate directions.

1. 5-phosphoribosylamine:diphosphate phospho-alpha-D-ribosyltransferase (glutamate-amidating), EC 2.4.2.14
   H2O + L-glutamine zwitterion + 5-phosphoribosyl diphosphate <-> diphosphate(3-) + 5-phosphonato-D-ribosylaminium(1-) + L-glutamate  (intracellular)
   Genes: BRAFLDRAFT_276506

2. L-aspartate:L-glutamine amido-ligase (AMP-forming), EC 6.3.5.4
   H2O + ATP + L-glutamine zwitterion + L-aspartate(1-) <-> H(+) + diphosphate(3-) + AMP + L-asparagine zwitterion + L-glutamate  (intracellular)
   Genes: BRAFLDRAFT_102435

3. L-aspartate:ammonia ligase (AMP-forming), EC 6.3.1.1, 6.3.5.4
   H(+) + diphosphate(3-) + AMP + L-asparagine zwitterion <-> NH4(+) + ATP + L-aspartate(1-)  (intracellular)
   Genes: BRAFLDRAFT_102435

4. IMP:L-aspartate ligase (GDP-forming), EC 6.3.4.4
   H(+) + IMP(2-) + L-aspartate(1-) + GTP <-> 2 H(+) + GDP(2-) + N(6)-(1,2-dicarboxylatoethyl)-AMP(4-) + phosphate  (intracellular)
   Genes: BRAFLDRAFT_210543

5. N6-(1,2-dicarboxyethyl)AMP AMP-lyase (fumarate-forming), EC 4.3.2.2
   AMP + fumarate(2-) <-> N(6)-(1,2-dicarboxylatoethyl)-AMP(4-)  (intracellular)
   Genes: BRAFLDRAFT_275316

6. N-Acetyl-L-aspartate amidohydrolase, EC 3.5.1.15
   H2O + N-acetyl-L-aspartate(2-) <-> acetate + L-aspartate(1-)  (intracellular)
   Genes: BRAFLDRAFT_95841

7. L-Aspartate:2-oxoglutarate aminotransferase, EC 2.6.1.1
   oxaloacetate + L-glutamate <-> 2-oxoglutarate + L-aspartate(1-)  (intracellular)
   Genes: BRAFLDRAFT_110226 or BRAFLDRAFT_124686 or BRAFLDRAFT_99414

8. L-Alanine:2-oxoglutarate aminotransferase, EC 2.6.1.2
   pyruvate + L-glutamate <-> 2-oxoglutarate + L-alanine zwitterion  (intracellular)
   Genes: BRAFLDRAFT_99414 or BRAFLDRAFT_260217 or BRAFLDRAFT_67460 or BRAFLDRAFT_110226 or BRAFLDRAFT_124686

9. L-Glutamate:NADP+ oxidoreductase (transaminating), EC 1.4.1.13
   H(+) + 2-oxoglutarate + L-glutamine zwitterion + NADPH <-> NADP(+) + 2 L-glutamate  (intracellular)
   Genes: BRAFLDRAFT_129259 or BRAFLDRAFT_130686

10. L-glutamate:NAD+ oxidoreductase (transaminating), EC 1.4.1.14
   H(+) + NADH(2-) + 2-oxoglutarate + L-glutamine zwitterion <-> NAD(+) + 2 L-glutamate  (intracellular)
   Genes: BRAFLDRAFT_129259 or BRAFLDRAFT_130686

11. L-glutamate:NAD+ oxidoreductase (deaminating), EC 1.4.1.2, 1.4.1.3, 1.4.1.4
   H2O + NAD(+) + L-glutamate <-> H(+) + NADH(2-) + NH4(+) + 2-oxoglutarate  (intracellular)
   Genes: BRAFLDRAFT_130686 or BRAFLDRAFT_129259

12. L-Glutamate:NADP+ oxidoreductase (deaminating), EC 1.4.1.13, 1.4.1.2, 1.4.1.3, 1.4.1.4
   H2O + NADP(+) + L-glutamate <-> H(+) + NH4(+) + 2-oxoglutarate + NADPH  (intracellular)
   Genes: BRAFLDRAFT_130686 or BRAFLDRAFT_129259

13. 4-aminobutanoate:2-oxoglutarate aminotransferase, EC 2.6.1.19
   4-oxobutanoate + L-glutamate <-> 4-aminobutanoate + 2-oxoglutarate  (intracellular)
   Genes: BRAFLDRAFT_60229

14. L-glutamate 1-carboxy-lyase (4-aminobutanoate-forming), EC 4.1.1.15, 4.1.1.19
   H(+) + L-glutamate <-> CO(2) + 4-aminobutanoate  (intracellular)
   Genes: BRAFLDRAFT_59477

15. 4-aminobutyrate transaminase (pyruvate dependent), EC 2.6.1.-, 2.6.1.96
   4-oxobutanoate + L-alanine zwitterion <-> 4-aminobutanoate + pyruvate  (intracellular)
   Genes: BRAFLDRAFT_60229

16. L-Alanine:glyoxylate aminotransferase, EC 2.6.1.44
   pyruvate + glycine <-> L-alanine zwitterion + glyoxylate  (intracellular)
   Genes: BRAFLDRAFT_260217 or BRAFLDRAFT_67460 or BRAFLDRAFT_99414

17. L-Alanine:NAD+ oxidoreductase (deaminating), EC 1.4.1.1
   H2O + L-alanine zwitterion + NAD(+) <-> H(+) + NADH(2-) + NH4(+) + pyruvate  (intracellular)
   Genes: BRAFLDRAFT_260217 or BRAFLDRAFT_67460 or BRAFLDRAFT_99414

18. Succinate-semialdehyde:NAD+ oxidoreductase, EC 1.2.1.16, 1.2.1.24
   2 H(+) + NADH(2-) + succinate(2-) <-> 4-oxobutanoate + H2O + NAD(+)  (intracellular)
   Genes: BRAFLDRAFT_96402

19. (S)-1-pyrroline-5-carboxylate:NAD+ oxidoreductase, EC 1.5.1.-, 1.5.1.12
   2 H2O + (S)-1-pyrroline-5-carboxylate + NAD(+) <-> H(+) + NADH(2-) + L-glutamate  (intracellular)
   Genes: BRAFLDRAFT_214534

20. L-Glutamate:ammonia ligase (ADP-forming), EC 6.3.1.2
   H(+) + L-glutamine zwitterion + ADP + phosphate <-> NH4(+) + ATP + L-glutamate  (intracellular)
   Genes: BRAFLDRAFT_124935 or BRAFLDRAFT_87579 or BRAFLDRAFT_57682

21. L-Glutamine amidohydrolase, EC 1.4.1.13, 1.4.7.1, 3.5.1.2, 3.5.1.38, 4.3.3.6, 6.3.5.4, 6.3.5.5
   H2O + L-glutamine zwitterion <-> NH4(+) + L-glutamate  (intracellular)
   Genes: BRAFLDRAFT_57682 or BRAFLDRAFT_124935 or BRAFLDRAFT_87579

22. (S)-1-pyrroline-5-carboxylate:NADP+ oxidoreductase, EC 1.5.1.12
   2 H2O + (S)-1-pyrroline-5-carboxylate + NADP(+) <-> H(+) + NADPH + L-glutamate  (intracellular)
   Genes: BRAFLDRAFT_214534

23. L-glutamine:D-fructose-6-phosphate isomerase (deaminating), EC 2.6.1.16
   L-glutamine zwitterion + beta-D-fructofuranose 6-phosphate(2-) <-> 2-ammonio-2-deoxy-D-glucopyranose 6-phosphate(1-) + L-glutamate  (intracellular)
   Genes: BRAFLDRAFT_114580 or BRAFLDRAFT_276465

24. 2-oxosuccinamate amidohydrolase, EC 3.5.1.-, 3.5.1.3
   H2O + 2-oxosuccinamate <-> NH4(+) + oxaloacetate  (intracellular)
   Genes: BRAFLDRAFT_224216

25. Carbon-dioxide:ammonia ligase (ADP-forming,carbamate-phosphorylating), EC 6.3.4.16
   3 H(+) + carbamoyl phosphate(2-) + 2 ADP + phosphate <-> CO(2) + NH4(+) + H2O + 2 ATP  (intracellular)
   Genes: BRAFLDRAFT_67029

26. 2-oxoglutaramate amidohydrolase, EC 3.5.1.-, 3.5.1.111, 3.5.1.3, 3.5.1.36
   H2O + 2-oxoglutaramate <-> NH4(+) + 2-oxoglutarate  (intracellular)
   Genes: BRAFLDRAFT_224216

27. L-Asparagine amidohydrolase, EC 3.5.1.1, 3.5.1.38, 3.5.5.4
   NH4(+) + L-aspartate(1-) <-> L-asparagine zwitterion + H2O  (intracellular)
   Genes: BRAFLDRAFT_102435

28. L-alanine:oxaloacetate aminotransferase, EC 2.6.1.12
   pyruvate + L-aspartate(1-) <-> L-alanine zwitterion + oxaloacetate  (intracellular)
   Genes: BRAFLDRAFT_260217 or BRAFLDRAFT_67460 or BRAFLDRAFT_99414

29. Succinate-semialdehyde:NADP+ oxidoreductase, EC 1.2.1.16, 1.2.1.79
   2 H(+) + succinate(2-) + NADPH <-> 4-oxobutanoate + H2O + NADP(+)  (intracellular)
   Genes: BRAFLDRAFT_96402

30. L-Citrulline:L-aspartate ligase (AMP-forming), EC 6.3.4.5
   H(+) + diphosphate(3-) + AMP + (N(omega)-L-arginino)succinate(1-) <-> L-citrulline zwitterion + ATP + L-aspartate(1-)  (intracellular)
   Genes: BRAFLDRAFT_124725

31. 2-(Nomega-L-arginino)succinate arginine-lyase (fumarate-forming), EC 4.3.2.1
   L-argininium(1+) + fumarate(2-) <-> (N(omega)-L-arginino)succinate(1-)  (intracellular)
   Genes: BRAFLDRAFT_287716

Subsystem: Alanine, aspartate and glutamate metabolism